A KEGG organism pathway
Organism: Desulfotalea psychrophila (Prokaryotes > Bacteria > Thermodesulfobacteriota > Desulfotalea)
Genes are placed on KEGG's reference pathway by orthology. The organism may not use every step.

[Reactions]
L-Methionine => S-Adenosyl-L-methionine. Orthophosphate + Diphosphate + S-Adenosyl-L-methionine <=> ATP + L-Methionine + H2O (R00177, EC 2.5.1.6). Catalysed by S-adenosylmethionine synthetase: DP0801.
cis-beta-D-Glucosyl-2-hydroxycinnamate => cis-2-Hydroxycinnamate. cis-beta-D-Glucosyl-2-hydroxycinnamate + H2O <=> cis-2-Hydroxycinnamate + D-Glucose (R04998, EC 3.2.1.21). Catalysed by beta-glucosidase: DP2448.
3-Dehydroshikimate => 3,5-Dehydroshikimate. 3-Dehydroshikimate + NADP+ <=> 3,5-Dehydroshikimate + NADPH + H+ (R12885, EC 1.1.1.25). Catalysed by shikimate dehydrogenase: DP3012.

Name of this pathway: Biosynthesis of various plant secondary metabolites - Desulfotalea psychrophila
KEGG pathway dps00999
Class: Metabolism > Biosynthesis of other secondary metabolites
